A KEGG organism pathway
Organism: Leptopilina boulardi (Eukaryotes > Animals > Insects > Hymenoptera)
Derived from the reference map by orthology, which does not show that the pathway is active here.
Only part of this genome's gene assignments is listed here.

Genes
* Cdk7 (127287163): cyclin-dependent kinase 7 [K02202; EC 2.7.11.22, 2.7.11.23]
* DNApol-epsilon255 (127284261): DNA polymerase epsilon subunit 1 [K02324; EC 2.7.7.7]
* DNApol-epsilon58 (127280146): DNA polymerase epsilon subunit 2 [K02325; EC 2.7.7.7]
* 127276914: DNA polymerase epsilon subunit 3-like [K02326; EC 2.7.7.7]
* Chrac-14 (127282367): DNA polymerase epsilon subunit 3-like [K02326; EC 2.7.7.7]
* DNApol-delta (127290305): DNA polymerase delta subunit 1 [K02327; EC 2.7.7.7]
* PolD2 (127282691): DNA polymerase delta subunit 2 [K02328]
* RpII215 (127278264): DNA-directed RNA polymerase II subunit RPB1 [K03006; EC 2.7.7.6]
* 127283923: DNA-directed RNA polymerase II subunit RPB1-like [K03006; EC 2.7.7.6]
* Rpb10 (127282730): DNA-directed RNA polymerases I, II, and III subunit RPABC5 [K03007]
* Rpb11 (127284243): DNA-directed RNA polymerase II subunit RPB11 [K03008]
* Rpb12 (127281467): DNA-directed RNA polymerases I, II, and III subunit RPABC4 [K03009]
* RpII140 (127291474): DNA-directed RNA polymerase II subunit RPB2 [K03010; EC 2.7.7.6]
* RpII33 (127277536): DNA-directed RNA polymerase II subunit RPB3 [K03011]
* Rpb5 (127278753): DNA-directed RNA polymerases I, II, and III subunit RPABC1 [K03013]
* RpII18 (127280458): DNA-directed RNA polymerases I, II, and III subunit RPABC2 [K03014]
* Rpb7 (127277193): DNA-directed RNA polymerase II subunit RPB7 [K03015]
* Rpb8 (127287509): DNA-directed RNA polymerases I, II, and III subunit RPABC3 isoform X1 [K03016]
* RpII15 (127281793): DNA-directed RNA polymerase II subunit RPB9 [K03017]
* Tfb1 (127284639): general transcription factor IIH subunit 1 [K03141]
* Ssl1 (127288279): general transcription factor IIH subunit 2 [K03142]
* Tfb4 (127287002): general transcription factor IIH subunit 3 [K03143]
* mrn (127277352): general transcription factor IIH subunit 4 [K03144]
* PolE4 (127282497): DNA polymerase epsilon subunit 4 [K03506; EC 2.7.7.7]
* Roc1a (127278836): E3 ubiquitin-protein ligase RBX1 [K03868; EC 2.3.2.32]
* PCNA (127291573): proliferating cell nuclear antigen [K04802]
* CycH (127279732): cyclin-H [K06634]
* RpA-70 (127276888): replication protein A 70 kDa DNA-binding subunit-like [K07466]
* 127280941: replication protein A 70 kDa DNA-binding subunit-like [K07466]
* Cul4 (127283270): cullin 4 [K10609]
* pic (127288791): DNA damage-binding protein 1 [K10610]
* RPA2 (127278161): replication factor A2 [K10739]
* 127291704: replication factor A3 [K10740]
* DNAlig1 (127287359): DNA ligase 1 [K10747; EC 6.5.1.1, 6.5.1.6, 6.5.1.7]
* Gnf1 (127289303): replication factor C subunit 1 [K10754]
* 127277199: replication factor C subunit 4 [K10755]
* RfC4 (127278901): replication factor C subunit 2 [K10755]
* RfC38 (127279203): replication factor C subunit 3 [K10756]
* RfC3 (127282883): replication factor C subunit 5 [K10756]
* Rad23 (127289634): UV excision repair protein RAD23 [K10839]
* Mat1 (127283742): CDK-activating kinase assembly factor MAT1 [K10842]
* hay (127283543): general transcription and DNA repair factor IIH helicase subunit XPB [K10843; EC 5.6.2.4]
* Xpd (127289291): general transcription and DNA repair factor IIH helicase subunit XPD [K10844; EC 5.6.2.3]
* Tfb5 (127283540): general transcription factor IIH subunit 5 [K10845]
* Xpac (127288427): DNA-repair protein complementing XP-A cells [K10847]
* mei-9 (127290026): DNA excision repair protein ERCC-4 [K10848; EC 3.1.-.-]
* Ercc1 (127285501): DNA excision repair protein ERCC-1 [K10849]
* Polr2M (127288630): uncharacterized protein LOC127288630 [K21987]

This pathway is Nucleotide excision repair - Leptopilina boulardi.
KEGG pathway lbd03420
Class: Genetic Information Processing > Replication and repair
